Peroxisome in Naumovozyma castellii
Subsystem of ecModel_batch_curated (Yeast-Species-GEMs, ec_Naumovozyma_castellii_GEM), a genome-scale metabolic model of Naumovozyma castellii. It holds 125 reactions and 20 genes.

- 3-oxooctadecanoyl-CoA + coenzyme A -> acetyl-CoA + palmitoyl-CoA in the peroxisome. acetyl-CoA C-acyltransferase (palmitoyl-CoA) (EC 2.3.1.16), encoded by Naumovozyma_castellii@Seq_3382.
- (R)-carnitine + acetyl-CoA -> coenzyme A + O-acetylcarnitine in the peroxisome. carnitine O-acetyltransferase (EC 2.3.1.7), encoded by G0VJ81_NAUCC.
- oxygen + palmitoyl-CoA -> hexadec-2-enoyl-CoA + hydrogen peroxide in the peroxisome. acyl-CoA oxidase (hexadecanoyl-CoA) (EC 1.3.3.6), encoded by G0VF68_NAUCC.
- AMP + diphosphate + palmitoyl-CoA -> ATP + coenzyme A + palmitate in the peroxisome. fatty-acid--CoA ligase (hexadecanoate) (reversible) (EC 6.2.1.3), encoded by G0VFK7_NAUCC.
- ATP + coenzyme A + palmitate -> AMP + diphosphate + palmitoyl-CoA in the peroxisome. fatty-acid--CoA ligase (hexadecanoate) (EC 6.2.1.3), encoded by G0VFK7_NAUCC.
- 3-oxohexacosanoyl-CoA + coenzyme A -> acetyl-CoA + tetracosanoyl-CoA in the peroxisome. acetyl-CoA C-acyltransferase (tetracosanoyl-CoA) (EC 2.3.1.16), encoded by Naumovozyma_castellii@Seq_3382.
- oxygen + tetracosanoyl-CoA -> hydrogen peroxide + trans-tetracos-2-enoyl-CoA in the peroxisome. acyl-CoA oxidase (tetracosanoyl-CoA) (EC 1.3.3.6), encoded by G0VF68_NAUCC.
- 3-oxopalmitoyl-CoA + coenzyme A -> acetyl-CoA + myristoyl-CoA in the peroxisome. acetyl-CoA C-acyltransferase (myristoyl-CoA) (EC 2.3.1.16), encoded by Naumovozyma_castellii@Seq_3382.
- myristoyl-CoA + oxygen -> hydrogen peroxide + trans-tetradec-2-enoyl-CoA in the peroxisome. acyl-CoA oxidase (tetradecanoyl-CoA) (EC 1.3.3.6), encoded by G0VF68_NAUCC.
- AMP + diphosphate + myristoyl-CoA -> ATP + coenzyme A + myristate in the peroxisome. fatty-acid--CoA ligase (tetradecanoate) (reversible) (EC 6.2.1.3), encoded by G0VFK7_NAUCC.
- ATP + coenzyme A + myristate -> AMP + diphosphate + myristoyl-CoA in the peroxisome. fatty-acid--CoA ligase (tetradecanoate) (EC 6.2.1.3), encoded by G0VFK7_NAUCC.
- 3-oxotetradecanoyl-CoA + coenzyme A -> acetyl-CoA + lauroyl-CoA in the peroxisome. acetyl-CoA C-acyltransferase (lauroyl-CoA) (EC 2.3.1.16), encoded by Naumovozyma_castellii@Seq_3382.
- lauroyl-CoA + oxygen -> hydrogen peroxide + trans-dodec-2-enoyl-CoA in the peroxisome. acyl-CoA oxidase (dodecanoyl-CoA) (EC 1.3.3.6), encoded by G0VF68_NAUCC.
- AMP + diphosphate + lauroyl-CoA -> ATP + coenzyme A + laurate in the peroxisome. fatty-acid--CoA ligase (dodecanoate) (reversible) (EC 6.2.1.3), encoded by G0VFK7_NAUCC.
- ATP + coenzyme A + laurate -> AMP + diphosphate + lauroyl-CoA in the peroxisome. fatty-acid--CoA ligase (dodecanoate) (EC 6.2.1.3), encoded by G0VFK7_NAUCC.
- 3-oxodecanoyl-CoA + coenzyme A -> acetyl-CoA + octanoyl-CoA in the peroxisome. acetyl-CoA C-acyltransferase (octanoyl-CoA) (EC 2.3.1.16), encoded by Naumovozyma_castellii@Seq_3382.
- octanoyl-CoA + oxygen -> hydrogen peroxide + trans-oct-2-enoyl-CoA in the peroxisome. acyl-CoA oxidase (octanoyl-CoA) (EC 1.3.3.6), encoded by G0VF68_NAUCC.
- AMP + diphosphate + octanoyl-CoA -> ATP + coenzyme A + octanoate in the peroxisome. fatty-acid--CoA ligase (octanoate) (reversible) (EC 6.2.1.3), encoded by G0VFK7_NAUCC.
- ATP + coenzyme A + octanoate -> AMP + diphosphate + octanoyl-CoA in the peroxisome. fatty-acid--CoA ligase (octanoate) (EC 6.2.1.3), encoded by G0VFK7_NAUCC.
- 3-oxolauroyl-CoA + coenzyme A -> acetyl-CoA + decanoyl-CoA in the peroxisome. acetyl-CoA C-acyltransferase (decanoyl-CoA) (EC 2.3.1.16), encoded by Naumovozyma_castellii@Seq_3382.
- decanoyl-CoA + oxygen -> hydrogen peroxide + trans-dec-2-enoyl-CoA in the peroxisome. acyl-CoA oxidase (decanoyl-CoA) (EC 1.3.3.6), encoded by G0VF68_NAUCC.
- AMP + decanoyl-CoA + diphosphate -> ATP + coenzyme A + decanoate in the peroxisome. fatty-acid--CoA ligase (decanoate) (reversible) (EC 6.2.1.3), encoded by G0VFK7_NAUCC.
- ATP + coenzyme A + decanoate -> AMP + decanoyl-CoA + diphosphate in the peroxisome. fatty-acid--CoA ligase (decanoate) (EC 6.2.1.3), encoded by G0VFK7_NAUCC.
- glyoxylate + L-alanine -> L-glycine + pyruvate in the cytoplasm. alanine glyoxylate aminotransferase (EC 2.6.1.44), encoded by G0VD08_NAUCC.
- (R)-carnitine + acetyl-CoA -> coenzyme A + O-acetylcarnitine in the cytoplasm. carnitine O-acetyltransferase (EC 2.3.1.7), encoded by G0VK18_NAUCC or G0V9A8_NAUCC.
- coenzyme A + O-acetylcarnitine -> (R)-carnitine + acetyl-CoA in the mitochondrion. carnitine O-acetyltransferase (EC 2.3.1.7), encoded by G0VJ81_NAUCC.
- 2 hydrogen peroxide -> 2 H2O + oxygen in the cytoplasm. catalase (EC 1.11.1.6), encoded by G0VFC3_NAUCC.
- H2O + NAD -> AMP + 2 H+ + NMN in the peroxisome. NAD diphosphatase (EC 3.6.1.22), encoded by G0VEK7_NAUCC.
- coenzyme A + acetoacetyl-CoA -> 2 acetyl-CoA in the peroxisome. acetyl-CoA C-acyltransferase (acetyl-CoA) (EC 2.3.1.16), encoded by Naumovozyma_castellii@Seq_3382.
- coenzyme A + 3-oxohexanoyl-CoA -> acetyl-CoA + butanoyl-CoA in the peroxisome. acetyl-CoA C-acyltransferase (butanoyl-CoA) (EC 2.3.1.16), encoded by Naumovozyma_castellii@Seq_3382.
- oxygen + butanoyl-CoA -> hydrogen peroxide + but-2-enoyl-CoA in the peroxisome. acyl-CoA oxidase (butanoyl-CoA) (EC 1.3.3.6), encoded by G0VF68_NAUCC.
- coenzyme A + 3-oxooctanoyl-CoA -> acetyl-CoA + hexanoyl-CoA in the peroxisome. acetyl-CoA C-acyltransferase (hexanoyl-CoA) (EC 2.3.1.16), encoded by Naumovozyma_castellii@Seq_3382.
- oxygen + hexanoyl-CoA -> hydrogen peroxide + trans-hex-2-enoyl-CoA in the peroxisome. acyl-CoA oxidase (hexanoyl-CoA) (EC 1.3.3.6), encoded by G0VF68_NAUCC.
- coenzyme A + 3-oxoicosanoyl-CoA -> acetyl-CoA + stearoyl-CoA in the peroxisome. acetyl-CoA C-acyltransferase (stearoyl-CoA) (EC 2.3.1.16), encoded by Naumovozyma_castellii@Seq_3382.
- oxygen + stearoyl-CoA -> hydrogen peroxide + trans-octadec-2-enoyl-CoA in the peroxisome. acyl-CoA oxidase (octadecanoyl-CoA) (EC 1.3.3.6), encoded by G0VF68_NAUCC.
- AMP + diphosphate + stearoyl-CoA -> ATP + coenzyme A + stearate in the peroxisome. fatty-acid--CoA ligase (octadecanoate), peroxisome (reversible) (EC 6.2.1.3), encoded by G0VFK7_NAUCC.
- ATP + coenzyme A + stearate -> AMP + diphosphate + stearoyl-CoA in the peroxisome. fatty-acid--CoA ligase (octadecanoate), peroxisome (EC 6.2.1.3), encoded by G0VFK7_NAUCC.
- coenzyme A + 3-oxodocosanoyl-CoA -> acetyl-CoA + icosanoyl-CoA in the peroxisome. acetyl-CoA C-acyltransferase (icosanoyl-CoA) (EC 2.3.1.16), encoded by Naumovozyma_castellii@Seq_3382.
- oxygen + icosanoyl-CoA -> hydrogen peroxide + trans-icos-2-enoyl-CoA in the peroxisome. acyl-CoA oxidase (icosanoyl-CoA) (EC 1.3.3.6), encoded by G0VF68_NAUCC.
- coenzyme A + 3-oxotetracosanoyl-CoA -> acetyl-CoA + docosanoyl-CoA in the peroxisome. acetyl-CoA C-acyltransferase (docosanoyl-CoA) (EC 2.3.1.16), encoded by Naumovozyma_castellii@Seq_3382.
- oxygen + docosanoyl-CoA -> hydrogen peroxide + trans-docos-2-enoyl-CoA in the peroxisome. acyl-CoA oxidase (docosanoyl-CoA) (EC 1.3.3.6), encoded by G0VF68_NAUCC.
- coenzyme A + 3-oxo-cis-hexadec-9-enoyl-CoA -> acetyl-CoA + cis-tetradec-7-enoyl-CoA in the peroxisome. acetyl-CoA C-acyltransferase (cis-tetradec-7-enoyl-CoA) (EC 2.3.1.16), encoded by Naumovozyma_castellii@Seq_3382.
- oxygen + cis-tetradec-7-enoyl-CoA -> hydrogen peroxide + trans-2,cis-7-tetradecadienoyl-CoA in the peroxisome. acyl-CoA oxidase (cis-tetradec-7-enoyl-CoA) (EC 1.3.3.6), encoded by G0VF68_NAUCC.
- coenzyme A + 3-oxo-cis-tetradec-7-enoyl-CoA -> acetyl-CoA + cis-dodec-5-enoyl-CoA in the peroxisome. acetyl-CoA C-acyltransferase (cis-dodec-5-enoyl-CoA) (EC 2.3.1.16), encoded by Naumovozyma_castellii@Seq_3382.
- oxygen + cis-dodec-5-enoyl-CoA -> hydrogen peroxide + trans-2,cis-5-dodecadienoyl-CoA in the peroxisome. acyl-CoA oxidase (cis-dodec-5-enoyl-CoA) (EC 1.3.3.6), encoded by G0VF68_NAUCC.
- trans-2,cis-5-dodecadienoyl-CoA [peroxisome] + 1.0443e-06 prot_G0VE89 [cytoplasm] -> trans-3,cis-5-dodecadienoyl-CoA [peroxisome]. delta3,delta2-enoyl-CoA isomerase (trans-2,cis-5-dodecadienoyl-CoA) (No1), encoded by G0VE89_NAUCC.
- coenzyme A + 3-oxo-cis-dodec-5-enoyl-CoA -> acetyl-CoA + cis-dec-3-enoyl-CoA in the peroxisome. acetyl-CoA C-acyltransferase (cis-dec-3-enoyl-CoA) (EC 2.3.1.16), encoded by Naumovozyma_castellii@Seq_3382.
- cis-dec-3-enoyl-CoA [peroxisome] + 1.0443e-06 prot_G0VE89 [cytoplasm] -> trans-dec-2-enoyl-CoA [peroxisome]. delta3,delta2-enoyl-CoA isomerase (cis-dec-3-enoyl-CoA) (No1), encoded by G0VE89_NAUCC.
- coenzyme A + 3-oxo-cis-octadec-9-enoyl-CoA -> acetyl-CoA + cis-hexadec-7-enoyl-CoA in the peroxisome. acetyl-CoA C-acyltransferase (cis-hexadec-7-enoyl-CoA) (EC 2.3.1.16), encoded by Naumovozyma_castellii@Seq_3382.
- oxygen + cis-hexadec-7-enoyl-CoA -> hydrogen peroxide + trans-2,cis-7-hexadecadienoyl-CoA in the peroxisome. acyl-CoA oxidase (cis-hexadec-7-enoyl-CoA) (EC 1.3.3.6), encoded by G0VF68_NAUCC.
- coenzyme A + 3-oxo-cis-hexadec-7-enoyl-CoA -> acetyl-CoA + cis-tetradec-5-enoyl-CoA in the peroxisome. acetyl-CoA C-acyltransferase (cis-tetradec-5-enoyl-CoA) (EC 2.3.1.16), encoded by Naumovozyma_castellii@Seq_3382.
- oxygen + cis-tetradec-5-enoyl-CoA -> hydrogen peroxide + trans-2,cis-5-tetradecadienoyl-CoA in the peroxisome. acyl-CoA oxidase (cis-tetradec-5-enoyl-CoA) (EC 1.3.3.6), encoded by G0VF68_NAUCC.
- trans-2,cis-5-tetradecadienoyl-CoA [peroxisome] + 1.0443e-06 prot_G0VE89 [cytoplasm] -> trans-3,cis-5-tetradecadienoyl-CoA [peroxisome]. delta3,delta2-enoyl-CoA isomerase (trans-2,cis-5-tetradecadienoyl-CoA) (No1), encoded by G0VE89_NAUCC.
- coenzyme A + 3-oxo-cis-tetradec-5-enoyl-CoA -> acetyl-CoA + cis-dodec-3-enoyl-CoA in the peroxisome. acetyl-CoA C-acyltransferase (cis-dodec-3-enoyl-CoA) (EC 2.3.1.16), encoded by Naumovozyma_castellii@Seq_3382.
- cis-dodec-3-enoyl-CoA [peroxisome] + 1.0443e-06 prot_G0VE89 [cytoplasm] -> trans-dodec-2-enoyl-CoA [peroxisome]. delta3,delta2-enoyl-CoA isomerase (cis-dodec-3-enoyl-CoA) (No1), encoded by G0VE89_NAUCC.
- H+ + NADPH + trans-2,trans-4-dodecadienoyl-CoA -> NADP(+) + trans-dodec-3-enoyl-CoA in the peroxisome. 2,4-dienoyl-CoA reductase (trans-2,trans-4-dodecadienoyl-CoA) (EC 1.3.1.34), encoded by G0VI13_NAUCC.
- isocitrate + NADP(+) -> pmet_r_0661 in the peroxisome. isocitrate dehydrogenase (NADP+), peroxisomal (arm), encoded by G0V5S1_NAUCC or G0V7I2_NAUCC or G0VHE3_NAUCC.
- 4.7646e-06 prot_G0V5S1 [cytoplasm] + pmet_r_0661 [peroxisome] -> 2-oxoglutarate [peroxisome] + carbon dioxide [peroxisome] + NADPH [peroxisome]. isocitrate dehydrogenase (NADP+), peroxisomal (No1), encoded by G0V5S1_NAUCC.
- 4.7646e-06 prot_G0V7I2 [cytoplasm] + pmet_r_0661 [peroxisome] -> 2-oxoglutarate [peroxisome] + carbon dioxide [peroxisome] + NADPH [peroxisome]. isocitrate dehydrogenase (NADP+), peroxisomal (No2), encoded by G0V7I2_NAUCC.
- 4.7646e-06 prot_G0VHE3 [cytoplasm] + pmet_r_0661 [peroxisome] -> 2-oxoglutarate [peroxisome] + carbon dioxide [peroxisome] + NADPH [peroxisome]. isocitrate dehydrogenase (NADP+), peroxisomal (No3), encoded by G0VHE3_NAUCC.
- trans-dodec-3-enoyl-CoA [peroxisome] + 1.0443e-06 prot_G0VE89 [cytoplasm] -> trans-dodec-2-enoyl-CoA [peroxisome]. delta3,delta2-enoyl-CoA isomerase (trans-dodec-3-enoyl-CoA) (No1), encoded by G0VE89_NAUCC.
- H+ + NADPH + trans-2,trans-4-tetradecadienoyl-CoA -> NADP(+) + trans-tetradec-3-enoyl-CoA in the peroxisome. 2,4-dienoyl-CoA reductase (trans-2,trans-4-tetradecadienoyl-CoA) (EC 1.3.1.34), encoded by G0VI13_NAUCC.
- trans-tetradec-3-enoyl-CoA [peroxisome] + 1.0443e-06 prot_G0VE89 [cytoplasm] -> trans-tetradec-2-enoyl-CoA [peroxisome]. delta3,delta2-enoyl-CoA isomerase (trans-tetradec-3-enoyl-CoA) (No1), encoded by G0VE89_NAUCC.
- ATP [cytoplasm] + H2O [cytoplasm] + lauroyl-CoA [cytoplasm] -> ADP [cytoplasm] + H+ [cytoplasm] + lauroyl-CoA [peroxisome] + phosphate [cytoplasm]. fatty acyl-CoA transport via ABC system (C12:0), encoded by G0V5T8_NAUCC and G0VBB3_NAUCC.
- ATP [cytoplasm] + H2O [cytoplasm] + myristoyl-CoA [cytoplasm] -> ADP [cytoplasm] + H+ [cytoplasm] + myristoyl-CoA [peroxisome] + phosphate [cytoplasm]. fatty acyl-CoA transport via ABC system (C14:0), encoded by G0V5T8_NAUCC and G0VBB3_NAUCC.
- ATP [cytoplasm] + H2O [cytoplasm] + palmitoyl-CoA [cytoplasm] -> ADP [cytoplasm] + H+ [cytoplasm] + palmitoyl-CoA [peroxisome] + phosphate [cytoplasm]. fatty acyl-CoA transport via ABC system (C16:0), encoded by G0V5T8_NAUCC and G0VBB3_NAUCC.
- ATP [cytoplasm] + H2O [cytoplasm] + palmitoleoyl-CoA(4-) [cytoplasm] -> ADP [cytoplasm] + H+ [cytoplasm] + phosphate [cytoplasm] + palmitoleoyl-CoA(4-) [peroxisome]. fatty acyl-CoA transport via ABC system (C16:1), encoded by G0V5T8_NAUCC and G0VBB3_NAUCC.
- oxygen + palmitoleoyl-CoA(4-) -> hydrogen peroxide + trans-2,cis-9-hexadecadienoyl-CoA in the peroxisome. acyl-CoA oxidase (palmitoleoyl-CoA) (EC 1.3.3.6), encoded by G0VF68_NAUCC.
- AMP + diphosphate + palmitoleoyl-CoA(4-) -> ATP + coenzyme A + palmitoleate in the peroxisome. fatty-acid--CoA ligase (hexadecenoate), peroxisome (reversible) (EC 6.2.1.3), encoded by G0VFK7_NAUCC.
- ATP + coenzyme A + palmitoleate -> AMP + diphosphate + palmitoleoyl-CoA(4-) in the peroxisome. fatty-acid--CoA ligase (hexadecenoate), peroxisome (EC 6.2.1.3), encoded by G0VFK7_NAUCC.
- ATP [cytoplasm] + H2O [cytoplasm] + stearoyl-CoA [cytoplasm] -> ADP [cytoplasm] + H+ [cytoplasm] + phosphate [cytoplasm] + stearoyl-CoA [peroxisome]. fatty acyl-CoA transport via ABC system (C18:0), encoded by G0V5T8_NAUCC and G0VBB3_NAUCC.
- ATP [cytoplasm] + H2O [cytoplasm] + oleoyl-CoA [cytoplasm] -> ADP [cytoplasm] + H+ [cytoplasm] + oleoyl-CoA [peroxisome] + phosphate [cytoplasm]. fatty acyl-CoA transport via ABC system (C18:1), encoded by G0V5T8_NAUCC and G0VBB3_NAUCC.
- oleoyl-CoA + oxygen -> hydrogen peroxide + trans-2,cis-9-octadecadienoyl-CoA in the peroxisome. acyl-CoA oxidase (oleoyl-CoA) (EC 1.3.3.6), encoded by G0VF68_NAUCC.
- AMP + diphosphate + oleoyl-CoA -> ATP + coenzyme A + oleate in the peroxisome. fatty-acid--CoA ligase (octadecenoate), peroxisome (reversible) (EC 6.2.1.3), encoded by G0VFK7_NAUCC.
- ATP + coenzyme A + oleate -> AMP + diphosphate + oleoyl-CoA in the peroxisome. fatty-acid--CoA ligase (octadecenoate), peroxisome (EC 6.2.1.3), encoded by G0VFK7_NAUCC.
- ATP [cytoplasm] + H2O [cytoplasm] + icosanoyl-CoA [cytoplasm] -> ADP [cytoplasm] + H+ [cytoplasm] + phosphate [cytoplasm] + icosanoyl-CoA [peroxisome]. fatty acyl-CoA transport via ABC system (C20:0), encoded by G0V5T8_NAUCC and G0VBB3_NAUCC.
- ATP [cytoplasm] + H2O [cytoplasm] + docosanoyl-CoA [cytoplasm] -> ADP [cytoplasm] + H+ [cytoplasm] + phosphate [cytoplasm] + docosanoyl-CoA [peroxisome]. fatty acyl-CoA transport via ABC system (C22:0), encoded by G0V5T8_NAUCC and G0VBB3_NAUCC.
- ATP [cytoplasm] + H2O [cytoplasm] + tetracosanoyl-CoA [cytoplasm] -> ADP [cytoplasm] + H+ [cytoplasm] + phosphate [cytoplasm] + tetracosanoyl-CoA [peroxisome]. fatty acyl-CoA transport via ABC system (C24:0), encoded by G0V5T8_NAUCC and G0VBB3_NAUCC.
- ATP [cytoplasm] + H2O [cytoplasm] + hexacosanoyl-CoA [cytoplasm] -> ADP [cytoplasm] + H+ [cytoplasm] + hexacosanoyl-CoA [peroxisome] + phosphate [cytoplasm]. fatty acyl-CoA transport via ABC system (C26:0), encoded by G0V5T8_NAUCC and G0VBB3_NAUCC.
- hexacosanoyl-CoA + oxygen -> hydrogen peroxide + trans-hexacos-2-enoyl-CoA in the peroxisome. acyl-CoA oxidase (hexacosanoyl-CoA) (EC 1.3.3.6), encoded by G0VF68_NAUCC.
- 2 hydrogen peroxide [peroxisome] + 2.2222e-09 prot_G0VBK4 [cytoplasm] -> 2 H2O [peroxisome] + oxygen [peroxisome]. catalase (No1), encoded by G0VBK4_NAUCC.
- isocitrate + NADP(+) -> pmet_r_0659 in the cytoplasm. isocitrate dehydrogenase (NADP) (arm), encoded by G0V5S1_NAUCC or G0V7I2_NAUCC or G0VHE3_NAUCC.
- pmet_r_0659 + 4.7646e-06 prot_G0V5S1 -> 2-oxoglutarate + carbon dioxide + NADPH in the cytoplasm. isocitrate dehydrogenase (NADP) (No1), encoded by G0V5S1_NAUCC.
- pmet_r_0659 + 4.7646e-06 prot_G0V7I2 -> 2-oxoglutarate + carbon dioxide + NADPH in the cytoplasm. isocitrate dehydrogenase (NADP) (No2), encoded by G0V7I2_NAUCC.
- pmet_r_0659 + 4.7646e-06 prot_G0VHE3 -> 2-oxoglutarate + carbon dioxide + NADPH in the cytoplasm. isocitrate dehydrogenase (NADP) (No3), encoded by G0VHE3_NAUCC.
- (R)-mevalonate + ATP + 1.2684e-05 prot_G0VC91 -> (R)-5-phosphomevalonic acid + ADP + H+ in the cytoplasm. mevalonate kinase (atp) (No1), encoded by G0VC91_NAUCC.
- (R)-mevalonate + CTP + 1.2684e-05 prot_G0VC91 -> (R)-5-phosphomevalonic acid + CDP + H+ in the cytoplasm. mevalonate kinase (ctp) (No1), encoded by G0VC91_NAUCC.
- (R)-mevalonate + GTP + 1.2684e-05 prot_G0VC91 -> (R)-5-phosphomevalonic acid + GDP + H+ in the cytoplasm. mevalonate kinase (gtp) (No1), encoded by G0VC91_NAUCC.
- (R)-mevalonate + UTP + 1.2684e-05 prot_G0VC91 -> (R)-5-phosphomevalonic acid + H+ + UDP in the cytoplasm. mevalonate kinase (UTP) (No1), encoded by G0VC91_NAUCC.
- isocitrate + NADP(+) -> pmet_r_2131 in the mitochondrion. isocitrate dehydrogenase (arm), encoded by G0V5S1_NAUCC or G0V7I2_NAUCC or G0VHE3_NAUCC.
- 4.7646e-06 prot_G0V5S1 [cytoplasm] + pmet_r_2131 [mitochondrion] -> 2-oxoglutarate [mitochondrion] + carbon dioxide [mitochondrion] + NADPH [mitochondrion]. isocitrate dehydrogenase (No1), encoded by G0V5S1_NAUCC.
- 4.7646e-06 prot_G0V7I2 [cytoplasm] + pmet_r_2131 [mitochondrion] -> 2-oxoglutarate [mitochondrion] + carbon dioxide [mitochondrion] + NADPH [mitochondrion]. isocitrate dehydrogenase (No2), encoded by G0V7I2_NAUCC.
- 4.7646e-06 prot_G0VHE3 [cytoplasm] + pmet_r_2131 [mitochondrion] -> 2-oxoglutarate [mitochondrion] + carbon dioxide [mitochondrion] + NADPH [mitochondrion]. isocitrate dehydrogenase (No3), encoded by G0VHE3_NAUCC.
- coenzyme A + ATP + laurate -> lauroyl-CoA + AMP + diphosphate in the endoplasmic reticulum membrane. fatty-acid--CoA ligase (dodecanoate), ER membrane (EC 6.2.1.3), encoded by Naumovozyma_castellii@Seq_2003 or G0VC53_NAUCC.
- lauroyl-CoA + AMP + diphosphate -> coenzyme A + ATP + laurate in the endoplasmic reticulum membrane. fatty-acid--CoA ligase (dodecanoate), ER membrane (reversible) (EC 6.2.1.3), encoded by Naumovozyma_castellii@Seq_2003 or G0VC53_NAUCC.
- coenzyme A + ATP + myristate -> myristoyl-CoA + AMP + diphosphate in the endoplasmic reticulum membrane. fatty-acid--CoA ligase (tetradecanoate), ER membrane (EC 6.2.1.3), encoded by Naumovozyma_castellii@Seq_2003 or G0VC53_NAUCC.
- myristoyl-CoA + AMP + diphosphate -> coenzyme A + ATP + myristate in the endoplasmic reticulum membrane. fatty-acid--CoA ligase (tetradecanoate), ER membrane (reversible) (EC 6.2.1.3), encoded by Naumovozyma_castellii@Seq_2003 or G0VC53_NAUCC.
- coenzyme A + ATP + palmitate -> palmitoyl-CoA + AMP + diphosphate in the endoplasmic reticulum membrane. fatty-acid--CoA ligase (hexadecanoate), ER membrane (EC 6.2.1.3), encoded by Naumovozyma_castellii@Seq_2003 or G0VC53_NAUCC.
- palmitoyl-CoA + AMP + diphosphate -> coenzyme A + ATP + palmitate in the endoplasmic reticulum membrane. fatty-acid--CoA ligase (hexadecanoate), ER membrane (reversible) (EC 6.2.1.3), encoded by Naumovozyma_castellii@Seq_2003 or G0VC53_NAUCC.
- coenzyme A + ATP + palmitoleate -> palmitoleoyl-CoA(4-) + AMP + diphosphate in the endoplasmic reticulum membrane. fatty-acid--CoA ligase (hexadecenoate), ER membrane (EC 6.2.1.3), encoded by Naumovozyma_castellii@Seq_2003 or G0VC53_NAUCC.
- palmitoleoyl-CoA(4-) + AMP + diphosphate -> coenzyme A + ATP + palmitoleate in the endoplasmic reticulum membrane. fatty-acid--CoA ligase (hexadecenoate), ER membrane (reversible) (EC 6.2.1.3), encoded by Naumovozyma_castellii@Seq_2003 or G0VC53_NAUCC.
- coenzyme A + ATP + stearate -> stearoyl-CoA + AMP + diphosphate in the endoplasmic reticulum membrane. fatty-acid--CoA ligase (octadecanoate), ER membrane (EC 6.2.1.3), encoded by Naumovozyma_castellii@Seq_2003 or G0VC53_NAUCC.
- stearoyl-CoA + AMP + diphosphate -> coenzyme A + ATP + stearate in the endoplasmic reticulum membrane. fatty-acid--CoA ligase (octadecanoate), ER membrane (reversible) (EC 6.2.1.3), encoded by Naumovozyma_castellii@Seq_2003 or G0VC53_NAUCC.
- coenzyme A + ATP + oleate -> oleoyl-CoA + AMP + diphosphate in the endoplasmic reticulum membrane. fatty-acid--CoA ligase (octadecenoate), ER membrane (EC 6.2.1.3), encoded by Naumovozyma_castellii@Seq_2003 or G0VC53_NAUCC.
- oleoyl-CoA + AMP + diphosphate -> coenzyme A + ATP + oleate in the endoplasmic reticulum membrane. fatty-acid--CoA ligase (octadecenoate), ER membrane (reversible) (EC 6.2.1.3), encoded by Naumovozyma_castellii@Seq_2003 or G0VC53_NAUCC.
- coenzyme A + ATP + laurate -> diphosphate + AMP + lauroyl-CoA in the lipid particle. fatty-acid--CoA ligase (dodecanoate), lipid particle (EC 6.2.1.3), encoded by Naumovozyma_castellii@Seq_2003 or G0VC53_NAUCC.
- diphosphate + AMP + lauroyl-CoA -> coenzyme A + ATP + laurate in the lipid particle. fatty-acid--CoA ligase (dodecanoate), lipid particle (reversible) (EC 6.2.1.3), encoded by Naumovozyma_castellii@Seq_2003 or G0VC53_NAUCC.
- coenzyme A + ATP + myristate -> diphosphate + AMP + myristoyl-CoA in the lipid particle. fatty-acid--CoA ligase (tetradecanoate), lipid particle (EC 6.2.1.3), encoded by Naumovozyma_castellii@Seq_2003 or G0VC53_NAUCC.
- diphosphate + AMP + myristoyl-CoA -> coenzyme A + ATP + myristate in the lipid particle. fatty-acid--CoA ligase (tetradecanoate), lipid particle (reversible) (EC 6.2.1.3), encoded by Naumovozyma_castellii@Seq_2003 or G0VC53_NAUCC.
- coenzyme A + ATP + palmitate -> diphosphate + AMP + palmitoyl-CoA in the lipid particle. fatty-acid--CoA ligase (hexadecanoate), lipid particle (EC 6.2.1.3), encoded by Naumovozyma_castellii@Seq_2003 or G0VC53_NAUCC.
- diphosphate + AMP + palmitoyl-CoA -> coenzyme A + ATP + palmitate in the lipid particle. fatty-acid--CoA ligase (hexadecanoate), lipid particle (reversible) (EC 6.2.1.3), encoded by Naumovozyma_castellii@Seq_2003 or G0VC53_NAUCC.
- coenzyme A + ATP + palmitoleate -> diphosphate + AMP + palmitoleoyl-CoA(4-) in the lipid particle. fatty-acid--CoA ligase (hexadecenoate), lipid particle (EC 6.2.1.3), encoded by Naumovozyma_castellii@Seq_2003 or G0VC53_NAUCC.
- diphosphate + AMP + palmitoleoyl-CoA(4-) -> coenzyme A + ATP + palmitoleate in the lipid particle. fatty-acid--CoA ligase (hexadecenoate), lipid particle (reversible) (EC 6.2.1.3), encoded by Naumovozyma_castellii@Seq_2003 or G0VC53_NAUCC.
- coenzyme A + ATP + stearate -> diphosphate + AMP + stearoyl-CoA in the lipid particle. fatty-acid--CoA ligase (octadecanoate), lipid particle (EC 6.2.1.3), encoded by Naumovozyma_castellii@Seq_2003 or G0VC53_NAUCC.
- diphosphate + AMP + stearoyl-CoA -> coenzyme A + ATP + stearate in the lipid particle. fatty-acid--CoA ligase (octadecanoate), lipid particle (reversible) (EC 6.2.1.3), encoded by Naumovozyma_castellii@Seq_2003 or G0VC53_NAUCC.
- coenzyme A + ATP + oleate -> diphosphate + AMP + oleoyl-CoA in the lipid particle. fatty-acid--CoA ligase (octadecenoate), lipid particle (EC 6.2.1.3), encoded by Naumovozyma_castellii@Seq_2003 or G0VC53_NAUCC.
- diphosphate + AMP + oleoyl-CoA -> coenzyme A + ATP + oleate in the lipid particle. fatty-acid--CoA ligase (octadecenoate), lipid particle (reversible) (EC 6.2.1.3), encoded by Naumovozyma_castellii@Seq_2003 or G0VC53_NAUCC.
- ATP + coenzyme A + arachidate -> AMP + diphosphate + icosanoyl-CoA in the cell envelope. fatty-acid--CoA ligase (arachidate), cell envelope (EC 6.2.1.3), encoded by Naumovozyma_castellii@Seq_2003 or G0VC53_NAUCC.
- AMP + diphosphate + icosanoyl-CoA -> ATP + coenzyme A + arachidate in the cell envelope. fatty-acid--CoA ligase (arachidate), cell envelope (reversible) (EC 6.2.1.3), encoded by Naumovozyma_castellii@Seq_2003 or G0VC53_NAUCC.
- ATP + coenzyme A + behenate -> AMP + diphosphate + docosanoyl-CoA in the cell envelope. fatty-acid--CoA ligase (behenate), cell envelope (EC 6.2.1.3), encoded by Naumovozyma_castellii@Seq_2003 or G0VC53_NAUCC.
- AMP + diphosphate + docosanoyl-CoA -> ATP + coenzyme A + behenate in the cell envelope. fatty-acid--CoA ligase (behenate), cell envelope (reversible) (EC 6.2.1.3), encoded by Naumovozyma_castellii@Seq_2003 or G0VC53_NAUCC.
- ATP + coenzyme A + lignoceric acid -> AMP + diphosphate + tetracosanoyl-CoA in the cell envelope. fatty-acid--CoA ligase (lignoceric acid), cell envelope (EC 6.2.1.3), encoded by Naumovozyma_castellii@Seq_2003 or G0VC53_NAUCC.
- AMP + diphosphate + tetracosanoyl-CoA -> ATP + coenzyme A + lignoceric acid in the cell envelope. fatty-acid--CoA ligase (lignoceric acid), cell envelope (reversible) (EC 6.2.1.3), encoded by Naumovozyma_castellii@Seq_2003 or G0VC53_NAUCC.
- ATP + coenzyme A + cerotic acid -> AMP + diphosphate + hexacosanoyl-CoA in the cell envelope. fatty-acid--CoA ligase (cerotic acid), cell envelope (EC 6.2.1.3), encoded by Naumovozyma_castellii@Seq_2003 or G0VC53_NAUCC.
- AMP + diphosphate + hexacosanoyl-CoA -> ATP + coenzyme A + cerotic acid in the cell envelope. fatty-acid--CoA ligase (cerotic acid), cell envelope (reversible) (EC 6.2.1.3), encoded by Naumovozyma_castellii@Seq_2003 or G0VC53_NAUCC.

Genes: Naumovozyma_castellii@Seq_3382, G0VF68_NAUCC, G0VD08_NAUCC, G0VK18_NAUCC, G0V9A8_NAUCC, G0VJ81_NAUCC, G0VFC3_NAUCC, G0VFK7_NAUCC, G0VEK7_NAUCC, Naumovozyma_castellii@Seq_2003, G0VC53_NAUCC, G0VI13_NAUCC, G0V5T8_NAUCC, G0VBB3_NAUCC, G0VBK4_NAUCC, G0V5S1_NAUCC, G0V7I2_NAUCC, G0VHE3_NAUCC, G0VC91_NAUCC, G0VE89_NAUCC